KEGG_BRANCHED-CHAIN_AMINO_ACID_AMINOTRANSFERASE
Populus trichocarpa, PlantGSEA

branched-chain amino acid aminotransferase

Genes (4):
- Potri.009G082600
- Potri.007G008000
- Potri.018G039000
- Potri.002G113600
